730.26 (emmamglass/ProbioticsAndWomensHealth): Cysteine and methionine metabolism
Organism: Pseudactinobacillus ducreyi
18 reactions and 18 genes.
The model file names no subsystems; reactions are grouped by the subsystem or pathway that their identifiers have in BiGG, VMH, KEGG or MetaCyc, so a group may be only a fragment of its pathway.
The model names genes by KEGG entries, such as hdu:HD_0264. These are probably homologs, not this organism's own genes.

1. (R)-2-hydroxyacid:NAD+ oxidoreductase, EC 1.1.1.272, 1.1.1.337
   (2R)-3-Sulfolactate + NAD <=> 3-Sulfopyruvate + NADH + H+  (cytosol)
   Genes: hdu:HD_0264

2. L-Cysteate:2-oxoglutarate aminotransferase, EC 2.6.1.1
   L-Cysteate + 2-Oxoglutarate <=> L-Glutamate + 3-Sulfopyruvate  (cytosol)
   Genes: hdu:HD_1419

3. 2-keto-4-methylthiobutyrate transamination, EC 2.6.1.5, 2.6.1.57
   4-methylthio 2-oxobutyrate + L-Glutamate <=> 2-Oxoglutarate + L-Methionine  (cytosol)
   Genes: mdv:C5Q96_00430

4. 3-Sulfino-L-Alanine:2-Oxoglutarate Aminotransferase, EC 2.6.1.1
   3-Sulfinoalanine + 2-Oxoglutarate <=> 3-Sulfinopyruvate + L-Glutamate  (cytosol)
   Genes: hdu:HD_1419

5. CGT, EC 2.6.1.1, 2.6.1.3
   L-Glutamate + Mercaptopyruvate <=> 2-Oxoglutarate + L-Cysteine  (cytosol)
   Genes: hdu:HD_1419

6. L-Methionine methanethiol-lyase (deaminating), EC 4.4.1.11
   H2O + L-Methionine => 2-Oxobutyrate + MTTL + NH3  (cytosol)
   Genes: cbi:CLJ_B0032

7. 5-Methyltetrahydrofolate:L-homocysteine S-methyltransferase, EC 2.1.1.13
   5-Methyltetrahydrofolate + Homocysteine <=> L-Methionine + Tetrahydrofolate  (cytosol)
   Genes: daa:AKL17_2636

8. Methionine Adenosyltransferase, EC 2.5.1.6
   H2O + ATP + L-Methionine => Phosphate + PPi + S-Adenosyl-L-methionine + H+  (cytosol)
   Genes: hdu:HD_0569

9. DNA (cytosine-5-)-methyltransferase, EC 2.1.1.37
   DNA cytosine + S-Adenosyl-L-methionine <=> DNA 5-methylcytosine + S-Adenosyl-homocysteine + H+  (cytosol)
   Genes: echg:FY206_05140 or plh:VT85_23895

10. S-Adenosyl-L-homocysteine homocysteinylribohydrolase, EC 3.2.2.9
   H2O + S-Adenosyl-homocysteine <=> S-Ribosylhomocysteine + Adenine  (cytosol)
   Genes: hdu:HD_1898

11. 5'-methylthioadenosine nucleosidase, EC 3.2.2.16, 3.2.2.9
   H2O + 5-Methylthioadenosine <=> 5-Methylthio-D-ribose + Adenine  (cytosol)
   Genes: hdu:HD_1898

12. S-(5-deoxy-D-ribos-5-yl)-L-homocysteine homocysteine-lyase[(4S)-4,5-dihydroxypentan-2,3-dione-forming], EC 4.4.1.21
   S-Ribosylhomocysteine => N-(3-Oxododecanoyl)homoserine lactone + Homocysteine  (cytosol)
   Genes: hdu:HD_0370

13. 3-Mercaptopyruvate:cyanide sulfurtransferase, EC 2.8.1.2
   Mercaptopyruvate + Sulfite <=> Pyruvate + H2S2O3  (cytosol)
   Genes: frc:KX01_414

14. Serine Acetyltransferase, EC 2.3.1.30
   L-Serine + Acetyl-CoA <=> CoA + O-Acetyl-L-serine  (cytosol)
   Genes: hdu:HD_0659

15. Cysteine Synthase, EC 2.5.1.47, 2.5.1.65
   H2S + O-Acetyl-L-serine => Acetate + L-Cysteine  (cytosol)
   Genes: hdu:HD_0896 or pfla:Pflav_073950 or emv:HQR01_13665

16. L-Serine hydro-lyase (deaminating), EC 4.3.1.17
   L-Serine <=> Dehydroalanine + H2O  (cytosol)
   Genes: hdu:HD_1142

17. Putrescine Aminopropyltransferase, EC 2.5.1.16
   Putrescine + S-Adenosylmethioninamine <=> 5-Methylthioadenosine + Spermidine + H+  (cytosol)
   Genes: llu:AKJ09_03320 or rbt:NOVO_00675

18. S-Adenosylmethioninamine:Spermidine 3-Aminopropyltransferase, EC 2.5.1.16, 2.5.1.22
   Spermine + H+ + 5-Methylthioadenosine <=> Spermidine + S-Adenosylmethioninamine  (cytosol)
   Genes: llu:AKJ09_03320 or rbt:NOVO_00675